One subsystem of EMBL GEMs Vibrio metschnikovii CIP 69 14, a genome-scale metabolic model of Vibrio metschnikovii CIP 69 14: 14 reactions and 17 genes.
The model file names no subsystems; reactions are grouped by the subsystem or pathway that their identifiers have in BiGG, VMH, KEGG or MetaCyc, so a group may be only a fragment of its pathway.

1. Aspartate kinase, EC 2.7.2.4
   L-Aspartate + ATP ⇌ 4-Phospho-L-aspartate + ADP  (cytosol)
   Genes: DYH36_RS11765 or thrA or DYH36_RS02220 or lysC or DYH36_RS15995

2. Aspartate-semialdehyde dehydrogenase, EC 1.2.1.11
   L-Aspartate 4-semialdehyde + NADP+ + Phosphate ⇌ 4-Phospho-L-aspartate + H+ + NADPH  (cytosol)
   Genes: DYH36_RS08855 or asd

3. L-allo-threonine dehydrogenase, EC 1.1.1.381
   L-Allo-threonine + NADP+ ⇌ L-2-Amino-3-oxobutanoate + H+ + NADPH  (cytosol)

4. Homoserine dehydrogenase (NADPH), EC 1.1.1.3
   L-Homoserine + NADP+ ⇌ L-Aspartate 4-semialdehyde + H+ + NADPH  (cytosol)
   Genes: DYH36_RS11765 or thrA

5. Dihydrodipicolinate synthase
   L-Aspartate 4-semialdehyde + Pyruvate → 2,3-Dihydrodipicolinate + H+ + 2 H2O  (cytosol)
   Genes: dapA

6. Dihydrodipicolinate reductase (NADPH), EC 1.3.1.26
   2,3-Dihydrodipicolinate + H+ + NADPH → NADP+ + 2,3,4,5-Tetrahydrodipicolinate  (cytosol)
   Genes: dapB

7. Tetrahydrodipicolinate succinylase, EC 2.3.1.117
   H2O + Succinyl-CoA + 2,3,4,5-Tetrahydrodipicolinate → CoA + N-Succinyl-2-L-amino-6-oxoheptanedioate  (cytosol)
   Genes: dapD

8. Succinyldiaminopimelate transaminase, EC 2.6.1.17
   2-Oxoglutarate + N-Succinyl-LL-2,6-diaminoheptanedioate ⇌ L-Glutamate + N-Succinyl-2-L-amino-6-oxoheptanedioate  (cytosol)
   Genes: DYH36_RS11480

9. Homoserine kinase, EC 2.7.1.39
   ATP + L-Homoserine → ADP + H+ + O-Phospho-L-homoserine  (cytosol)
   Genes: thrB

10. Threonine synthase, EC 4.2.3.1
   H2O + O-Phospho-L-homoserine → Phosphate + L-Threonine  (cytosol)
   Genes: thrC

11. Succinyl-diaminopimelate desuccinylase, EC 3.5.1.18
   H2O + N-Succinyl-LL-2,6-diaminoheptanedioate → LL-2,6-Diaminoheptanedioate + Succinate  (cytosol)
   Genes: dapE

12. Diaminopimelate epimerase, EC 5.1.1.7
   LL-2,6-Diaminoheptanedioate ⇌ Meso-2,6-Diaminoheptanedioate  (cytosol)
   Genes: dapF

13. Diaminopimelate decarboxylase, EC 4.1.1.20
   Meso-2,6-Diaminoheptanedioate + H+ → CO2 + L-Lysine  (cytosol)
   Genes: lysA

14. Lysine decarboxylase, EC 4.1.1.18
   H+ + L-Lysine → 1,5-Diaminopentane + CO2  (cytosol)
   Genes: DYH36_RS00895

Subsystem: Threonine and Lysine Metabolism